CTP biosynthesis via de novo pathway in Pontibacter korlensis

Class: Pyrimidine metabolism. Proteins placed by automatic annotation (unreviewed entries).

Sub-pathway: UDP from UMP (UMPK route)
Step 1 of 1: UMP kinase (EC 2.7.4.22). Genes: pyrH (PKOR_08365, A0A0E3ZEV3)
  UMP + ATP = UDP + ADP [RHEA:24400]

Sub-pathway: CTP from UDP
Step 2 of 2: CTP synthase (glutamine hydrolyzing) (EC 6.3.4.2). Genes: pyrG (PKOR_17255, A0A0E3ZI98)
  UTP + L-glutamine + ATP + H2O = CTP + L-glutamate + ADP + phosphate + 2 H(+) [RHEA:26426]
  L-glutamine + H2O = L-glutamate + NH4(+) [RHEA:15889]
  UTP + NH4(+) + ATP = CTP + ADP + phosphate + 2 H(+) [RHEA:16597]
